MapMan bin: Carbohydrate metabolism > mannose metabolism > phosphosugar phosphatase
Species: Chenopodium quinoa
Database: MapMan bin assignment (MapMan store resource 546)
Identifier: 3.6.4
Parent bin: Carbohydrate metabolism > mannose metabolism

Genes assigned to this bin (2):
- aur62007219-ra
- aur62018782-ra
